fwgem Scytosiphon promiscuus MALE: phospholipid remodeling (phosphatidylethanolamine, yeast)
Organism: Scytosiphon promiscuus
4 reactions and 21 genes.

1. glycerophosphorylethanolamine phosphodiesterase (RXN-14160)
   sn-glycero-3-phosphoethanolamine + H2O → sn-glycerol 3-phosphate + ethanolamine + H+  (cytosol)
   Genes: (S_promiscuus_M_contig39_11908_1) or (S_promiscuus_M_contig25_7407_1)

2. RXN-15035
   1-(oleoyl)-sn-glycero-3-phosphoethanolamine + H2O → sn-glycero-3-phosphoethanolamine + oleate + H+  (cytosol)
   Genes: (S_promiscuus_M_contig43_13439_1) or (S_promiscuus_M_contig13_2408_1) or (S_promiscuus_M_contig17_4051_1) or (S_promiscuus_M_contig49_14213_1) or (S_promiscuus_M_contig35_10815_1) or (S_promiscuus_M_contig2_5304_1)

3. RXN-15036
   oleoyl-CoA + 1-(oleoyl)-sn-glycero-3-phosphoethanolamine ⇌ 1-18:1-2-18:1-phosphatidylethanolamine + coenzyme A  (cytosol)
   Genes: (S_promiscuus_M_contig6_16383_1) or (S_promiscuus_M_contig3_9217_1) or (S_promiscuus_M_contig21_6018_1) or (S_promiscuus_M_contig34_10644_1) or (S_promiscuus_M_contig7_17428_1) or (S_promiscuus_M_contig13_2385_1)

4. phospholipase A2 (RXN-15067)
   1-18:1-2-18:1-phosphatidylethanolamine + H2O → 1-(oleoyl)-sn-glycero-3-phosphoethanolamine + oleate + H+  (cytosol)
   Genes: (S_promiscuus_M_contig43_13439_1) or (S_promiscuus_M_contig19_4394_1) or (S_promiscuus_M_contig9_18658_1) or (S_promiscuus_M_contig5_14753_1) or (S_promiscuus_M_contig8_18205_1) or (S_promiscuus_M_contig1_632_1) or (S_promiscuus_M_contig5_14819_1) or (S_promiscuus_M_contig10_1146_1)